A KEGG organism pathway
Organism: Flavonifractor plautii (Prokaryotes > Bacteria > Clostridia > Flavonifractor)
Projected from a reference pathway through KEGG orthologs, so not all of it need apply to this organism.

## Reaction sequence 1
1) L-Glutamate => L-Glutamyl 5-phosphate. ATP + L-Glutamate <=> ADP + L-Glutamyl 5-phosphate (R00239, EC 2.7.2.11). Catalysed by glutamate 5-kinase: A4U99_02030.
2) L-Glutamyl 5-phosphate => L-Glutamate 5-semialdehyde. L-Glutamate 5-semialdehyde + Orthophosphate + NADP+ <=> L-Glutamyl 5-phosphate + NADPH + H+ (R03313, EC 1.2.1.41). Catalysed by glutamate-5-semialdehyde dehydrogenase: A4U99_02025.
3) L-Glutamate 5-semialdehyde <=> (S)-1-Pyrroline-5-carboxylate. L-Glutamate 5-semialdehyde <=> (S)-1-Pyrroline-5-carboxylate + H2O (R03314). Non-enzymatic.
4) (S)-1-Pyrroline-5-carboxylate <=> L-Proline. L-Proline + NADP+ <=> (S)-1-Pyrroline-5-carboxylate + NADPH + H+ (R01251, EC 1.5.1.2). Catalysed by pyrroline-5-carboxylate reductase: A4U99_07255.

## Further reactions
- Agmatine => Putrescine. Agmatine + H2O <=> Putrescine + Urea (R01157, EC 3.5.3.11). Catalysed by agmatinase: A4U99_10670, A4U99_16835.
- N4-Acetylaminobutanal => 4-Acetamidobutanoate. N4-Acetylaminobutanal + NAD+ + H2O <=> 4-Acetamidobutanoate + NADH + H+ (R05050, EC 1.2.1.3). Catalysed by aldehyde dehydrogenase (NAD+): A4U99_05100.
- (S)-1-Pyrroline-5-carboxylate <=> L-Proline. L-Proline + NAD+ <=> (S)-1-Pyrroline-5-carboxylate + NADH + H+ (R01248, EC 1.5.1.2). Catalysed by pyrroline-5-carboxylate reductase: A4U99_07255.
- L-Arginine => L-Ornithine. L-Arginine + H2O <=> L-Ornithine + Urea (R00551, EC 3.5.3.1). Catalysed by arginase: A4U99_15135.
- 4-Aminobutyraldehyde => 4-Aminobutanoate. 4-Aminobutyraldehyde + NADP+ + H2O <=> 4-Aminobutanoate + NADPH + H+ (R01986, EC 1.2.1.3). Catalysed by aldehyde dehydrogenase (NAD+): A4U99_05100.
- 4-Aminobutyraldehyde => 4-Aminobutanoate. 4-Aminobutyraldehyde + NAD+ + H2O <=> 4-Aminobutanoate + NADH + H+ (R02549, EC 1.2.1.3). Catalysed by aldehyde dehydrogenase (NAD+): A4U99_05100.
- Putrescine => N-Acetylputrescine. Acetyl-CoA + Putrescine <=> CoA + N-Acetylputrescine (R01154, EC 2.3.1.57). Catalysed by diamine N-acetyltransferase: A4U99_13150, A4U99_17655, A4U99_00330.
- Creatinine <=> Creatine. Creatinine + H2O <=> Creatine (R01884, EC 3.5.2.10). Catalysed by creatinine amidohydrolase: A4U99_02780.
- L-1-Pyrroline-3-hydroxy-5-carboxylate => Hydroxyproline. Hydroxyproline + NAD+ <=> L-1-Pyrroline-3-hydroxy-5-carboxylate + NADH + H+ (R03291, EC 1.5.1.2). Catalysed by pyrroline-5-carboxylate reductase: A4U99_07255.
- L-1-Pyrroline-3-hydroxy-5-carboxylate => Hydroxyproline. Hydroxyproline + NADP+ <=> L-1-Pyrroline-3-hydroxy-5-carboxylate + NADPH + H+ (R03293, EC 1.5.1.2). Catalysed by pyrroline-5-carboxylate reductase: A4U99_07255.
- L-erythro-4-Hydroxyglutamate => (4R)-4-Hydroxy-2-oxoglutarate. L-erythro-4-Hydroxyglutamate + 2-Oxoglutarate <=> (4R)-4-Hydroxy-2-oxoglutarate + L-Glutamate (R05052, EC 2.6.1.1). Catalysed by aspartate aminotransferase: A4U99_09285.
- D-Proline => 5-Aminopentanoate. 5-Aminopentanoate <=> D-Proline (R02825, EC 1.4.1.12). Catalysed by 2,4-diaminopentanoate dehydrogenase: A4U99_15095.

The pathway described above: Arginine and proline metabolism - Flavonifractor plautii
KEGG pathway fpla00330
Class: Metabolism > Amino acid metabolism

## Modules complete in this genome
- Proline biosynthesis, glutamate => proline (M00015)
